Organism: Mus musculus (translated from human by orthology)

Regulation collected from pathway and interaction resources:
1. Src (Proto-oncogene tyrosine-protein kinase Src) activates [this gene product] [PhosphoSite, SIGNOR, iPTMnet; PMID 19556341, 31652308]
2. Foxl2 (Forkhead box protein L2) activates [this gene product] [SPIKE; PMID 16720712]
3. Signalling regulators without a cited paper, each inhibits [this gene product]: Amh, Brca1, Nr0b1 [Wang]; Snai1 [Cui2007, Wang]
4. Signalling regulators without a cited paper, each activates [this gene product]: Inhbe, Lep, Nr5a2, Tgfb1 [Wang]
5. Nr5a1 (Steroidogenic factor 1) activates (majority of sources) or inhibits [this gene product] [DoRothEA-A, ExTRI, HTRI, HTRIdb, NTNU.Curated, SIGNOR, TFactS, TRRD, TRRUST, DoRothEA confidence A; PMID 10375033, 10593363, 10731122, 11427738, 12213901, 12865342, 14736734, 16547409, 16621513, 17192407, 17331471, 17394235, 17804753, 18165439, 19022561, 19237537, 19822197, 20026603, 20056824, 20650879, 21087664, 21273442, 21586554, 22427816, 23537609, 23846226, 24865234, 7768959, 8395654, 9029737, 9365194, 9973254]
6. Nr5a2 induces transcription of [this gene product] [ExTRI, NTNU.Curated, SIGNOR, TRRUST, DoRothEA confidence D; PMID 11927588, 12672674, 12865342, 14593077, 14736734, 15026173, 15094793, 16019206, 16109788, 16357189, 17394235, 19022561, 19822197, 20214950, 20607599, 21273442, 21392518, 23537609, 23846226]
7. Creb1 (Cyclic AMP-responsive element-binding protein 1) induces transcription of [this gene product] [ExTRI, GEREDB, NTNU.Curated, Pavlidis2021, RegNetwork, SIGNOR, TFactS, TRED, TRRUST, DoRothEA confidence A; PMID 11850205, 12846424, 15955695, 16740737, 17596931, 19679653, 21212407, 23566437, 23846817, 9365194]
8. Foxl2 (Forkhead box protein L2) activates (majority of sources) or inhibits [this gene product] [ExTRI, GEREDB, NTNU.Curated, SIGNOR, TFe, TRRUST, DoRothEA confidence A; PMID 15517586, 16720712, 17192407, 18805419, 19917504, 20650879, 21271216, 21862621, 22019437, 22847492]
9. Cebpb (CCAAT/enhancer-binding protein beta) represses transcription of [this gene product] [DoRothEA-A, ExTRI, GEREDB, HTRI, HTRIdb, JASPAR, RegNetwork, TRED, TRRUST, DoRothEA confidence A; PMID 11994385, 12520731, 18182446, 19221050, 7626451, 7635140, 8603036, 9303532]
10. Esr1 (Estrogen receptor) activates (majority of sources) or inhibits [this gene product] [ExTRI, RegNetwork, SIGNOR, TRED, TRRUST, DoRothEA confidence A; PMID 11973645, 12839940, 16885386, 19250199, 19282383, 19462000, 19605792, 20351196]
11. Esrra (Steroid hormone receptor ERR1) induces transcription of [this gene product] [DoRothEA-A, ExTRI, HTRI, HTRIdb, NTNU.Curated, SIGNOR, TRRUST, DoRothEA confidence A; PMID 10493499, 11850205, 11973645, 15955695, 19800002, 20351196, 23340254, 9865725]
12. Nr0b1 (Nuclear receptor subfamily 0 group B member 1) represses transcription of [this gene product] [ExTRI, GEREDB, TRRUST, DoRothEA confidence D; PMID 11427738, 12213901, 14580722, 17342735, 22427816, 23846226]
13. Nr3c1 (Glucocorticoid receptor) induces transcription of [this gene product] [ExTRI, GEREDB, NTNU.Curated, TRRUST, DoRothEA confidence D; PMID 10715546, 15072557, 16740737, 22705581, 2347895, 3347052]
14. Brca1 (Breast cancer type 1 susceptibility protein homolog) induces transcription of [this gene product] [HTRI, HTRIdb, NTNU.Curated, TRRUST; PMID 16940443, 19445691, 21087664, 22787115]
15. Jun (Transcription factor Jun) represses transcription of [this gene product] [ExTRI, GEREDB, HOCOMOCO, RegNetwork, SIGNOR, TRED, TRRUST, DoRothEA confidence A; PMID 15688015, 16810058, 19022561, 21393445]
16. Nr2f1 represses transcription of [this gene product] [ExTRI, TFactS, TRRD, TRRUST, DoRothEA confidence A; PMID 11850205, 11973645, 15955695]
17. Nr2f6 (Nuclear receptor subfamily 2 group F member 6) induces transcription of [this gene product] [ExTRI, TRRUST, DoRothEA confidence D; PMID 11850205, 11973645, 15955695]
18. Rxra (Retinoic acid receptor RXR-alpha) induces transcription of [this gene product] [NTNU.Curated; PMID 11476957, 12130549, 15459115]
19. Sp1 induces transcription of [this gene product] [DoRothEA-A, ExTRI, HTRI, HTRIdb, RegNetwork, TRED, TRRUST, DoRothEA confidence A; PMID 15072557, 22315456, 9865725]
20. Cebpd (CCAAT/enhancer-binding protein delta) represses transcription of [this gene product] [ExTRI, JASPAR, RegNetwork, TRED, TRRUST, DoRothEA confidence A; PMID 11994385, 18519709]
21. Pgr (Progesterone receptor) represses transcription of [this gene product] [ExTRI, GEREDB, HOCOMOCO, NTNU.Curated, TRRUST, DoRothEA confidence A; PMID 18483177, 21628418]
22. Rela (Transcription factor p65) represses transcription of [this gene product] [TRRUST, DoRothEA confidence D; PMID 15459115, 18519709]
23. Rora (Nuclear receptor ROR-alpha) induces transcription of [this gene product] [ExTRI, GEREDB, HTRI, HTRIdb, DoRothEA confidence D; PMID 19439415, 24119295]
24. Usf2 (Upstream stimulatory factor 2) represses transcription of [this gene product] [ExTRI, RegNetwork, TRED, TRRUST, DoRothEA confidence A; PMID 12917334, 18165439]
25. Wt1 represses transcription of [this gene product] [ExTRI, GEREDB, TRRUST, DoRothEA confidence D; PMID 12213901, 14580722]
26. Ascl2 (Achaete-scute homolog 2) induces transcription of [this gene product] [ExTRI, GEREDB, NTNU.Curated; PMID 12917334]
27. Cebpa (CCAAT/enhancer-binding protein alpha) induces transcription of [this gene product] [ExTRI, NTNU.Curated, PAZAR, DoRothEA confidence D; PMID 11994385]
28. Fos (Protein c-Fos) induces transcription of [this gene product] [HOCOMOCO, PAZAR, SIGNOR, DoRothEA confidence C; PMID 19022561]
29. Foxp3 (Forkhead box protein P3) regulates transcription of [this gene product] [HTRIdb; PMID 20554955]
30. Gata2 (Endothelial transcription factor GATA-2) induces transcription of [this gene product] [ExTRI, GEREDB, JASPAR, NTNU.Curated, PAZAR, DoRothEA confidence C; PMID 12351690]
31. Hif1a (Hypoxia-inducible factor 1-alpha) induces transcription of [this gene product] [Pavlidis2021; PMID 23566437]
32. Nfkb1 (Nuclear factor NF-kappa-B p105 subunit) represses transcription of [this gene product] [ReMap, RegNetwork, TRED, TRRUST, DoRothEA confidence A; PMID 15459115]
33. Rarg (Retinoic acid receptor gamma) induces transcription of [this gene product] [ExTRI, NTNU.Curated, TRRUST, DoRothEA confidence D; PMID 11973645]
34. Runx2 (Runt-related transcription factor 2) induces transcription of [this gene product] [ExTRI, GEREDB, NTNU.Curated, ReMap, DoRothEA confidence D; PMID 20231365]
35. Smad2 (SMAD family member 2) induces transcription of [this gene product] [ExTRI, NTNU.Curated; PMID 23747729]
36. Sox3 induces transcription of [this gene product] [ExTRI, GEREDB, NTNU.Curated; PMID 19481139]
37. Sox5 induces transcription of [this gene product] [ExTRI, NTNU.Curated; PMID 24865234]
38. Usf1 (Upstream stimulatory factor 1) represses transcription of [this gene product] [ExTRI, RegNetwork, TRED, TRRUST, DoRothEA confidence A; PMID 12917334]
39. Transcription factors without a cited paper, each regulates transcription of [this gene product]: Stat1 [ARACNe-GTEx, PAZAR, ReMap, RegNetwork, TRED, DoRothEA confidence A]
40. Binding partners, no direction known: Fancg [HPRD, SPIKE; PMID 11756225, 16189514]

Target: Cyp19a1
Identifier: P28649
Protein name: Aromatase